# Histidine metabolism - Nocardia farcinica IFM 10152
KEGG pathway nfa00340
Organism: Nocardia farcinica IFM 10152 (Prokaryotes > Bacteria > Actinomycetota > Nocardia)
Derived from the reference map by orthology, which does not show that the pathway is active here.
Class: Metabolism > Amino acid metabolism

Histidine biosynthesis, PRPP => histidine (module M00026, complete in this genome):
Step 1: 5-Phospho-alpha-D-ribose 1-diphosphate <=> 1-(5-Phospho-D-ribosyl)-ATP. 1-(5-Phospho-D-ribosyl)-ATP + Diphosphate <=> ATP + 5-Phospho-alpha-D-ribose 1-diphosphate (R01071, EC 2.4.2.17). Catalysed by ATP phosphoribosyltransferase: hisG (NFA_31850).
Step 2: 1-(5-Phospho-D-ribosyl)-ATP => Phosphoribosyl-AMP. 1-(5-Phospho-D-ribosyl)-ATP + H2O <=> Phosphoribosyl-AMP + Diphosphate (R04035, EC 3.6.1.31). Catalysed by phosphoribosyl-ATP pyrophosphohydrolase: hisE (NFA_31860).
Step 3: Phosphoribosyl-AMP => 5-(5-Phospho-D-ribosylaminoformimino)-1-(5-phosphoribosyl)-imidazole-4-carboxamide. Phosphoribosyl-AMP + H2O <=> 5-(5-Phospho-D-ribosylaminoformimino)-1-(5-phosphoribosyl)-imidazole-4-carboxamide (R04037, EC 3.5.4.19). Catalysed by phosphoribosyl-AMP cyclohydrolase: hisI (NFA_18540).
Step 4: 5-(5-Phospho-D-ribosylaminoformimino)-1-(5-phosphoribosyl)-imidazole-4-carboxamide <=> N-(5'-Phospho-D-1'-ribulosylformimino)-5-amino-1-(5''-phospho-D-ribosyl)-4-imidazolecarboxamide (R04640, EC 5.3.1.16). Catalysed by phosphoribosyl isomerase A: hisA (NFA_18500).
Step 5: N-(5'-Phospho-D-1'-ribulosylformimino)-5-amino-1-(5''-phospho-D-ribosyl)-4-imidazolecarboxamide => D-erythro-1-(Imidazol-4-yl)glycerol 3-phosphate. N-(5'-Phospho-D-1'-ribulosylformimino)-5-amino-1-(5''-phospho-D-ribosyl)-4-imidazolecarboxamide + L-Glutamine <=> D-erythro-1-(Imidazol-4-yl)glycerol 3-phosphate + 1-(5'-Phosphoribosyl)-5-amino-4-imidazolecarboxamide + L-Glutamate (R04558, EC 4.3.2.10). Catalysed by imidazole glycerol-phosphate synthase subunit HisF: hisF (NFA_18520); imidazole glycerol-phosphate synthase subunit HisH: hisH (NFA_18480).
Step 6: D-erythro-1-(Imidazol-4-yl)glycerol 3-phosphate => 3-(Imidazol-4-yl)-2-oxopropyl phosphate. D-erythro-1-(Imidazol-4-yl)glycerol 3-phosphate <=> 3-(Imidazol-4-yl)-2-oxopropyl phosphate + H2O (R03457, EC 4.2.1.19). Catalysed by imidazoleglycerol-phosphate dehydratase: hisB (NFA_18470).
Step 7: 3-(Imidazol-4-yl)-2-oxopropyl phosphate <=> L-Histidinol phosphate. L-Histidinol phosphate + 2-Oxoglutarate <=> 3-(Imidazol-4-yl)-2-oxopropyl phosphate + L-Glutamate (R03243, EC 2.6.1.9). Catalysed by histidinol-phosphate aminotransferase: NFA_16320, hisC (NFA_18460), hisC2 (NFA_2290), NFA_55200.
Step 8: L-Histidinol phosphate => L-Histidinol. L-Histidinol phosphate + H2O <=> L-Histidinol + Orthophosphate (R03013, EC 3.1.3.15). Catalysed by histidinol-phosphatase: NFA_44910.
Step 9: L-Histidinol => L-Histidinal. L-Histidinol + NAD+ <=> L-Histidinal + NADH + H+ (R03012, EC 1.1.1.23). Catalysed by histidinol dehydrogenase: hisD (NFA_18450).
Step 10: L-Histidinal => L-Histidine. L-Histidinal + H2O + NAD+ <=> L-Histidine + NADH + H+ (R01163, EC 1.1.1.23). Catalysed by histidinol dehydrogenase: hisD.

Histidine degradation, histidine => N-formiminoglutamate => glutamate (module M00045, complete in this genome):
Step 1: L-Histidine => Urocanate. L-Histidine <=> Urocanate + Ammonia (R01168, EC 4.3.1.3). Catalysed by histidine ammonia-lyase: hutH (NFA_12280).
Step 2: Urocanate => 4-Imidazolone-5-propanoate. 4-Imidazolone-5-propanoate <=> Urocanate + H2O (R02914, EC 4.2.1.49). Catalysed by urocanate hydratase: hutU (NFA_12270).
Step 3: 4-Imidazolone-5-propanoate => N-Formimino-L-glutamate. 4-Imidazolone-5-propanoate + H2O <=> N-Formimino-L-glutamate (R02288, EC 3.5.2.7). Catalysed by imidazolonepropionase: hutI (NFA_12340).
Step 4: N-Formimino-L-glutamate => N-Formyl-L-glutamate. Reaction R02286. No gene is listed for this step.
Step 5: N-Formyl-L-glutamate => L-Glutamate. Reaction R00525. No gene is listed for this step.
Alternative to steps 4-5: N-Formimino-L-glutamate => L-Glutamate. N-Formimino-L-glutamate + H2O <=> L-Glutamate + Formamide (R02285, EC 3.5.3.8). Catalysed by formiminoglutamase: NFA_12350.

Ergothioneine biosynthesis, bacteria, histidine => ergothioneine (module M01062, partly present):
Step 1: L-Glutamate + L-Cysteine => gamma-L-Glutamyl-L-cysteine. ATP + L-Glutamate + L-Cysteine <=> ADP + Orthophosphate + gamma-L-Glutamyl-L-cysteine (R00894, EC 6.3.2.2). Catalysed by glutamate---cysteine ligase: gshA (NFA_48870).
Step 2: New starting compound: L-Histidine => Hercynine. L-Histidine + 3 S-Adenosyl-L-methionine + H+ <=> Hercynine + 3 S-Adenosyl-L-homocysteine (R01169, EC 2.1.1.44). Catalysed by L-histidine Nalpha-methyltransferase: NFA_48840.
Step 3: gamma-L-Glutamyl-L-cysteine + Hercynine => gamma-L-Glutamyl-S-(hercyn-2-yl)-L-cysteine S-oxide. Hercynine + gamma-L-Glutamyl-L-cysteine + Oxygen <=> gamma-L-Glutamyl-S-(hercyn-2-yl)-L-cysteine S-oxide + H2O (R11013, EC 1.14.99.50). Catalysed by gamma-glutamyl hercynylcysteine S-oxide synthase: NFA_48860.
Step 4: gamma-L-Glutamyl-S-(hercyn-2-yl)-L-cysteine S-oxide => S-(Hercyn-2-yl)-L-cysteine S-oxide. gamma-L-Glutamyl-S-(hercyn-2-yl)-L-cysteine S-oxide + H2O <=> S-(Hercyn-2-yl)-L-cysteine S-oxide + L-Glutamate (R11021, EC 3.5.1.118). Catalysed by gamma-glutamyl hercynylcysteine S-oxide hydrolase: NFA_48850.
Step 5: S-(Hercyn-2-yl)-L-cysteine S-oxide => Ergothioneine. Reaction R11023. No gene is listed for this step.

Further reactions:
Imidazole-4-acetaldehyde => Imidazole-4-acetate. Imidazole-4-acetaldehyde + NAD+ + H2O <=> Imidazole-4-acetate + NADH + H+ (R04065, EC 1.2.1.3). Catalysed by aldehyde dehydrogenase (NAD+): NFA_12040, NFA_12210, NFA_46630, NFA_54770.
N-Methylhistamine => Methylimidazole acetaldehyde. N-Methylhistamine + H2O + Oxygen <=> Methylimidazole acetaldehyde + Ammonia + Hydrogen peroxide (R04674, EC 1.4.3.4). Catalysed by monoamine oxidase: NFA_26430, NFA_30780.

Compounds on the reference map, across all species:
L-Glutamate; 2-Oxoglutarate; L-Aspartate; 5-Phospho-alpha-D-ribose 1-diphosphate; L-Histidine; Carnosine; Histamine; N-Formimino-L-glutamate; Urocanate; L-Histidinol; N-Formyl-L-aspartate; N-Formyl-L-glutamate; L-Histidinol phosphate; N(pi)-Methyl-L-histidine; beta-Alanyl-N(pi)-methyl-L-histidine; 3-(Imidazol-4-yl)-2-oxopropyl phosphate; L-Histidinal; 1-(5-Phospho-D-ribosyl)-ATP; Phosphoribosyl-AMP; Imidazole-4-acetate; Imidazol-5-yl-pyruvate; N-Formimino-L-aspartate; 4-Imidazolone-5-propanoate; 1-(5-Phosphoribosyl)imidazole-4-acetate; D-erythro-1-(Imidazol-4-yl)glycerol 3-phosphate; 1-(5'-Phosphoribosyl)-5-amino-4-imidazolecarboxamide; 5-(5-Phospho-D-ribosylaminoformimino)-1-(5-phosphoribosyl)-imidazole-4-carboxamide; N-(5'-Phospho-D-1'-ribulosylformimino)-5-amino-1-(5''-phospho-D-ribosyl)-4-imidazolecarboxamide; N-Methylhistamine; Imidazole-4-acetaldehyde; (1-Ribosylimidazole)-4-acetate; 4-Imidazolone-5-acetate; 4-(beta-Acetylaminoethyl)imidazole; Hydantoin-5-propionate; Imidazole lactate; Ergothioneine; Thiourocanic acid; 4-Oxoglutaramate; Hercynine; Methylimidazole acetaldehyde; Methylimidazoleacetic acid; N-Carbamyl-L-glutamate; Isoglutamine; Formylisoglutamine; Dihydrourocanate; S-(Hercyn-2-yl)-L-cysteine S-oxide; gamma-L-Glutamyl-S-(hercyn-2-yl)-L-cysteine S-oxide

Modules complete in this genome:
Histidine biosynthesis, PRPP => histidine (M00026)
Histidine degradation, histidine => N-formiminoglutamate => glutamate (M00045)

Related pathways:
Pentose phosphate pathway; Purine metabolism; Alanine, aspartate and glutamate metabolism
